A KEGG organism pathway
Organism: Apis laboriosa (Himalayan honeybee) (Eukaryotes > Animals > Insects > Hymenoptera)
Genes are placed on KEGG's reference pathway by orthology. The organism may not use every step.

Interactions and regulation (reference wiring, genes placed by orthology)
- 122719403 [INS] activates chico.
- 122719403 [INS] indirectly activates Ras85D/Ras64B/122714341 [MRAS].
- chico activates Pi3K92E/Pi3K21B.
- Pi3K92E/Pi3K21B activates Phosphatidylinositol-3,4,5-trisphosphate by phosphorylation.
- Phosphatidylinositol-3,4,5-trisphosphate activates Pdk1.
- Pdk1 activates Akt by phosphorylation.
- Akt inhibits the complex of gig + Tsc1 by phosphorylation.
- The complex of gig + Tsc1 inhibits Rheb.
- Rheb activates the complex of raptor + Tor + PRAS40 + Lst8.
- The complex of raptor + Tor + PRAS40 + Lst8 activates Tap42 and 122710808 [RPS6KB]/122712705 [RPS6KB].
- The complex of raptor + Tor + PRAS40 + Lst8 inhibits Atg1 and Atg13 by phosphorylation.
- 122710808 [RPS6KB]/122712705 [RPS6KB] indirectly inhibits chico.
- Tap42 activates mts.
- mts inhibits Atg1 by dephosphorylation.
- Atg1 activates Atg2, Atg17, Atg13, Atg6 and 122717122 [AMBRA1] by phosphorylation.
- Atg1 activates Atg14.
- Atg1 binds Atg101.
- Atg13 activates Atg9, Atg14 and 122714569 [VMP1].
- Atg13 binds Atg17 and Atg101.
- Atg17 activates Atg16.
- 122714569 [VMP1] activates Atg6.
- Atg6 activates 122713047 [NRBF2] and Pi3K59F.
- 122713047 [NRBF2] activates Pi3K59F.
- Pi3K59F activates 1-Phosphatidyl-D-myo-inositol by phosphorylation.
- Atg14 activates 122713047 [NRBF2].
- Atg14 binds Atg6.
- Atg2 binds Atg18a/122711033 [WDR45]/122719635 [WDR45].
- Atg18a/122711033 [WDR45]/122719635 [WDR45] activates Atg16.
- 122717122 [AMBRA1] activates Atg6 by phosphorylation.
- 122717122 [AMBRA1] activates 122713429 [TRAF6].
- 122713429 [TRAF6] activates Atg1 by ubiquitination.
- Ras85D/Ras64B/122714341 [MRAS] indirectly activates Pdk1.
- Pten inhibits Phosphatidylinositol-3,4,5-trisphosphate by dephosphorylation.
- Dsor1 activates rl by phosphorylation.
- rl activates the complex of gig + Tsc1 by phosphorylation.
- Rab8/Rab39 binds GDP.
- Rab8/Rab39 binds GTP.
- Rab8/Rab39 activates ref(2)P.
- sima indirectly activates BNIP3.
- BNIP3 inhibits Rheb and 122712793 [BCL2L1].
- 122712793 [BCL2L1] inhibits Atg6.
- The complex of RagA-B + RagC-D activates the complex of raptor + Tor + PRAS40 + Lst8.
- Lst8 binds Tor.
- Pka-C1/122715902 [PKA] activates PRAS40 by phosphorylation.
- Pka-C1/122715902 [PKA] inhibits Atg1, Atg13 and Atg8a/122720516 [MAP1LC] by phosphorylation.
- PRAS40 inhibits Tor and raptor.
- raptor binds Tor.
- Itpr inhibits Atg6.
- TP53INP activates 122714569 [VMP1] and Atg8a/122720516 [MAP1LC].
- Syx17 activates Atg14.
- 122719327 [SUPT20H] activates Atg9.
- EndoB activates Uvrag and Atg9.
- Uvrag indirectly inhibits Atg14.
- Uvrag activates Rubicon and Atg6.
- Rubicon indirectly inhibits Pi3K59F.
- Ire1 indirectly activates bsk.
- bsk inhibits 122712793 [BCL2L1] by phosphorylation.
- PEK activates eIF2alpha by phosphorylation.
- Gcn2 activates eIF2alpha by phosphorylation.
- 122715415 [DAPK] activates Atg6 by phosphorylation.
- 122714915 [HMGB1] activates Atg6.
- Vps15 activates Pi3K59F.
- 122711439 [MTMR3_4] inhibits 1-Phosphatidyl-1D-myo-inositol 3-phosphate by dephosphorylation.
- 1-Phosphatidyl-1D-myo-inositol 3-phosphate activates Atg18a/122711033 [WDR45]/122719635 [WDR45] and 122717962 [ZFYVE1].
- EDTP inhibits 1-Phosphatidyl-1D-myo-inositol 3-phosphate by dephosphorylation.
- Atg7 activates Atg12 and Atg8a/122720516 [MAP1LC].
- Atg12 binds Atg5.
- Atg10 activates Atg12.
- Atg16 binds the complex of Atg5 + Atg12.
- The complex of Atg12 + Atg5 + Atg16 activates Atg3.
- The complex of Atg12 + Atg5 + Atg16 indirectly activates Atg8a/122720516 [MAP1LC].
- Atg3 activates Atg8a/122720516 [MAP1LC].
- Atg4a/Atg4b activates Atg8a/122720516 [MAP1LC].
- Phosphatidylethanolamine binds Atg8a/122720516 [MAP1LC].
- Atg8a/122720516 [MAP1LC] binds ref(2)P/bchs/122717444 [TAX1BP1].
- ref(2)P/bchs/122717444 [TAX1BP1] binds RpL40 group (RpL40, RpS27A, Ubi-p63E, 122715900 [UBB_C]).
- Syx17 binds Snap29.
- Ykt6 binds Snap29.
- Snap29 binds Syx7.
- Atg8a/122720516 [MAP1LC] binds Epg5, Plekhm1, Vps11 group (Vps11, Vps16A, dor, car, Vps39, lt), Bruce and Grasp65.
- Epg5 binds Rab7.
- Grasp65 binds Lamp1.
- Vps11 group binds Rab7.
- Plekhm1 binds Rab7.

Genes
- Syx7 (122710294): syntaxin-7 [K08488]
- Tsc1 (122710303): hamartin [K07206]
- Ubi-p63E (122710501): polyubiquitin-A [K08770]
- 122710808: ribosomal protein S6 kinase beta-1-like [K04688; EC 2.7.11.1]
- 122711033: WD repeat domain phosphoinositide-interacting protein 4-like [K22991]
- Ire1 (122711065): serine/threonine-protein kinase/endoribonuclease IRE1 isoform X1 [K08852; EC 2.7.11.1, 3.1.26.-]
- Atg8a (122711079): gamma-aminobutyric acid receptor-associated protein [K08341]
- Vps11 (122711091): vacuolar protein sorting-associated protein 11 homolog isoform X1 [K20179]
- lt (122711373): vacuolar protein sorting-associated protein 41 homolog isoform X1 [K20184]
- 122711439: myotubularin-related protein 4 [K18082; EC 3.1.3.48, 3.1.3.64, 3.1.3.95]
- Ykt6 (122711496): synaptobrevin homolog YKT6 [K08516]
- Atg9 (122711572): autophagy-related protein 9A [K17907]
- Uvrag (122711600): UV radiation resistance-associated gene protein [K21249]
- Pka-C1 (122711603): cAMP-dependent protein kinase catalytic subunit 1 [K04345; EC 2.7.11.11]
- bchs (122711649): WD repeat and FYVE domain-containing protein 3 isoform X1 [K22262]
- Tap42 (122711948): immunoglobulin-binding protein 1 [K17606]
- chico (122712169): insulin receptor substrate 1 isoform X1 [K16172]
- Atg1 (122712392): serine/threonine-protein kinase unc-51 [K08269; EC 2.7.11.1]
- RpS27A (122712455): ubiquitin-40S ribosomal protein S27a [K02977]
- Atg13 (122712460): autophagy-related protein 13 isoform X1 [K08331]
- Lamp1 (122712567): lysosome-associated membrane glycoprotein 1 [K06528]
- 122712705: ribosomal protein S6 kinase beta-1-like [K04688; EC 2.7.11.1]
- rl (122712727): mitogen-activated protein kinase 1 [K04371; EC 2.7.11.24]
- 122712793: uncharacterized protein LOC122712793 [K04570]
- Dsor1 (122712800): dual specificity mitogen-activated protein kinase kinase dSOR1 [K04368; EC 2.7.12.2]
- BNIP3 (122712821): BCL2/adenovirus E1B 19 kDa protein-interacting protein 3 isoform X1 [K15464]
- 122713047: nuclear receptor-binding factor 2-like [K21246]
- Atg16 (122713166): autophagy-related protein 16 isoform X1 [K17890]
- Vps39 (122713270): vam6/Vps39-like protein isoform X1 [K20183]
- Atg101 (122713282): autophagy-related protein 101 [K19730]
- 122713429: TNF receptor-associated factor 6-like [K03175; EC 2.3.2.27]
- gig (122713643): tuberin isoform X1 [K07207]
- raptor (122713645): regulatory-associated protein of mTOR isoform X1 [K07204]
- Atg12 (122713666): autophagy protein 12-like isoform X1 [K08336]
- Snap29 (122713863): synaptosomal-associated protein 29 [K08509]
- RagC-D (122714068): ras-related GTP-binding protein D [K16186]
- RagA-B (122714184): ras-related GTP-binding protein A [K16185]
- 122714341: ras-related protein M-Ras-like [K07831]
- Rab8 (122714440): ras-related protein Rab-8A-like isoform X1 [K07901]
- Epg5 (122714484): ectopic P granules protein 5 homolog isoform X1 [K23883]
- Gcn2 (122714552): eIF-2-alpha kinase GCN2 isoform X1 [K16196; EC 2.7.11.1]
- 122714569: vacuole membrane protein 1-like [K21248]
- Atg18a (122714608): WD repeat domain phosphoinositide-interacting protein 2 isoform X1 [K17908]
- 122714915: high mobility group protein DSP1-like [K10802]
- Atg14 (122714977): beclin 1-associated autophagy-related key regulator isoform X1 [K17889]
- sima (122715128): protein similar isoform X1 [K08268]
- Atg6 (122715138): beclin-1-like protein isoform X1 [K08334]
- Atg2 (122715265): autophagy-related protein 2 homolog B isoform X1 [K17906]
- Bruce (122715316): baculoviral IAP repeat-containing protein 6 isoform X1 [K10586; EC 2.3.2.23]
- Lst8 (122715371): target of rapamycin complex subunit lst8 isoform X1 [K08266]
- Rab1 (122715374): ras-related protein Rab-1A [K07874]
- 122715415: death-associated protein kinase 1-like isoform X1 [K08803; EC 2.7.11.1]
- PRAS40 (122715449): uncharacterized protein LOC122715449 [K16184]
- EndoB (122715519): endophilin-B1 isoform X1 [K11248]
- dor (122715592): vacuolar protein sorting-associated protein 18 homolog [K20181]
- Atg4a (122715800): cysteine protease ATG4B isoform X1 [K08342; EC 3.4.22.-]
- Rheb (122715829): GTP-binding protein Rheb homolog [K07208]
- 122715900: LOW QUALITY PROTEIN: polyubiquitin-like [K08770]
- 122715902: cAMP-dependent protein kinase catalytic subunit 1-like [K04345; EC 2.7.11.11]
- Atg3 (122715964): ubiquitin-like-conjugating enzyme ATG3 [K08343]
- Rab7 (122716218): ras-related protein Rab-7a isoform X1 [K07897; EC 3.6.5.2]
- Pten (122716345): phosphatidylinositol 3,4,5-trisphosphate 3-phosphatase and dual-specificity protein phosphatase PTEN isoform X1 [K01110; EC 3.1.3.16, 3.1.3.48, 3.1.3.67]
- bsk (122716347): stress-activated protein kinase JNK isoform X1 [K04440; EC 2.7.11.24]
- Atg5 (122716464): autophagy protein 5 [K08339]
- IKKepsilon (122716694): inhibitor of nuclear factor kappa-B kinase subunit epsilon [K05410; EC 2.7.11.10]
- PEK (122716764): eukaryotic translation initiation factor 2-alpha kinase [K08860; EC 2.7.11.1]
- Grasp65 (122716817): Golgi reassembly-stacking protein 2 [K26797]
- Syx17 (122716856): syntaxin-17 [K08491]
- Lkb1 (122716997): serine/threonine-protein kinase STK11 isoform X1 [K07298; EC 2.7.11.1]
- Ras64B (122717014): ras-like protein 2 [K07830]
- 122717122: activating molecule in BECN1-regulated autophagy protein 1-like isoform X1 [K17985]
- TP53INP (122717127): tumor protein p53-inducible nuclear protein 2 isoform X1 [K21247]
- Atg7 (122717223): ubiquitin-like modifier-activating enzyme atg7 isoform X1 [K08337]
- cathD (122717232): lysosomal aspartic protease [K01379; EC 3.4.23.5]
- 122717444: tax1-binding protein 1 homolog [K21347]
- Ras85D (122717496): ras-like protein 1 [K07827]
- EDTP (122717497): myotubularin-related protein 14 isoform X1 [K18086; EC 3.1.3.64, 3.1.3.95]
- CtsL1 (122717735): cathepsin L [K01365; EC 3.4.22.15]
- Atg10 (122717917): ubiquitin-like-conjugating enzyme ATG10 isoform X1 [K17888]
- 122717962: zinc finger FYVE domain-containing protein 1-like isoform X1 [K17603]
- Atg17 (122717984): RB1-inducible coiled-coil protein 1 isoform X1 [K17589]
- Pi3K92E (122718194): phosphatidylinositol 4,5-bisphosphate 3-kinase catalytic subunit delta isoform isoform X1 [K00922; EC 2.7.1.153]
- Tor (122718206): serine/threonine-protein kinase mTOR [K07203; EC 2.7.11.1]
- Atg4b (122718214): cysteine protease ATG4D isoform X1 [K08342; EC 3.4.22.-]
- Rubicon (122718302): run domain Beclin-1-interacting and cysteine-rich domain-containing protein isoform X1 [K19330]
- Akt (122718319): RAC serine/threonine-protein kinase [K04456; EC 2.7.11.1]
- Vps15 (122718446): phosphoinositide 3-kinase regulatory subunit 4 [K08333; EC 2.7.11.1]
- car (122718465): vacuolar protein sorting-associated protein 33A isoform X1 [K20182]
- eIF2alpha (122718532): eukaryotic translation initiation factor 2 subunit 1 [K03237]
- ref(2)P (122718605): sequestosome-1-like isoform X1 [K14381]
- Pdk1 (122718631): 3-phosphoinositide-dependent protein kinase 1 isoform X1 [K06276; EC 2.7.11.1]
- mts (122718929): serine/threonine-protein phosphatase 2A catalytic subunit alpha isoform [K04382; EC 3.1.3.16]
- Pi3K59F (122719141): phosphatidylinositol 3-kinase catalytic subunit type 3 isoform X1 [K00914; EC 2.7.1.137]
- Plekhm1 (122719211): pleckstrin homology domain-containing family M member 1 [K23282]
- 122719327: transcription factor SPT20 homolog isoform X1 [K21245]
- 122719403: LIRP-like [K04526]
- Pi3K21B (122719497): uncharacterized protein LOC122719497 isoform X1 [K02649]
- 122719603: probable serine/threonine-protein kinase dyrk2 isoform X1 [K07359; EC 2.7.11.17]
- 122719635: WD repeat domain phosphoinositide-interacting protein 3 [K22991]
- Vps16A (122719746): vacuolar protein sorting-associated protein 16 homolog isoform X1 [K20180]
- RpL40 (122720091): ubiquitin-60S ribosomal protein L40 [K02927]
- 122720218: mitogen-activated protein kinase kinase kinase 7-like [K04427; EC 2.7.11.25]
- 122720516: microtubule-associated proteins 1A/1B light chain 3A-like [K10435]
- Itpr (122720631): inositol 1,4,5-trisphosphate receptor isoform X1 [K04958]
- Rab39 (122721120): ras-related protein Rab-39B [K07925]

Compounds on the reference map, across all species
GDP; GTP; Phosphatidylethanolamine; 1-Phosphatidyl-D-myo-inositol; 1-Phosphatidyl-1D-myo-inositol 3-phosphate; Phosphatidylinositol-3,4,5-trisphosphate

This pathway is Autophagy - animal - Apis laboriosa (Himalayan honeybee).
KEGG pathway alab04140
Class: Cellular Processes > Transport and catabolism

Autophagy (or macroautophagy) is a cellular catabolic pathway involving in protein degradation, organelle turnover, and non-selective breakdown of cytoplasmic components, which is evolutionarily conserved among eukaryotes and exquisitely regulated. This progress initiates with production of the autophagosome, a double-membrane intracellular structure of reticular origin that engulfs cytoplasmic contents and ultimately fuses with lysosomes for cargo degradation. Autophagy is regulated in response to extra- or intracellular stress and signals such as starvation, growth factor deprivation and ER stress. Constitutive level of autophagy plays an important role in cellular homeostasis and maintains quality control of essential cellular components.

Related pathways
- Protein processing in endoplasmic reticulum; Lysosome biogenesis; mTOR signaling pathway
